Organism: Marchantia polymorpha
Source: MapMan bin assignment (PLAZA 5.0)

Genes assigned to this bin (3):
- Mapoly0056s0018
- Mapoly0081s0059
- Mapoly0124s0048

MapMan bin: Protein translocation > chloroplast > inner envelope TIC translocation system > AAA-ATPase motor complex > FtsH12-FtsHi subcomplex > component FtsHi
Identifier: 23.1.3.4.1.2
Parent bin: Protein translocation > chloroplast > inner envelope TIC translocation system > AAA-ATPase motor complex > FtsH12-FtsHi subcomplex
